# Tyrosine metabolism - Arachis ipaensis
KEGG pathway aip00350
Organism: Arachis ipaensis (Eukaryotes > Plants > Eudicots > Pea family)
Projected from a reference pathway through KEGG orthologs, so not all of it need apply to this organism.
Class: Metabolism > Amino acid metabolism

Tyrosine degradation, tyrosine => homogentisate (module M00044, complete in this genome):
1) L-Tyrosine <=> 3-(4-Hydroxyphenyl)pyruvate. L-Tyrosine + 2-Oxoglutarate <=> 3-(4-Hydroxyphenyl)pyruvate + L-Glutamate (R00734, EC 2.6.1.1, 2.6.1.5, 2.6.1.9). Catalysed by aspartate aminotransferase, chloroplastic: ASP5 (107605400); tyrosine aminotransferase: 107613484, 107630223, 107613564, 107629831; histidinol-phosphate aminotransferase: 107605464; aspartate aminotransferase, cytoplasmic: 107622437; aspartate aminotransferase, mitochondrial: ASP1 (107630035); bifunctional aspartate aminotransferase and glutamate/aspartate-prephenate aminotransferase: 107623376, 107631110.
2) 3-(4-Hydroxyphenyl)pyruvate => Homogentisate. 3-(4-Hydroxyphenyl)pyruvate + Oxygen <=> Homogentisate + CO2 (R02521, EC 1.13.11.27). Catalysed by 4-hydroxyphenylpyruvate dioxygenase: PDS1 (107606483).
3) Homogentisate => 4-Maleylacetoacetate. Homogentisate + Oxygen <=> 4-Maleylacetoacetate (R02519, EC 1.13.11.5). Catalysed by homogentisate 1,2-dioxygenase: HGO (107630250).
4) 4-Maleylacetoacetate <=> 4-Fumarylacetoacetate (R03181, EC 5.2.1.2). Catalysed by maleylacetoacetate isomerase: 107625969, GSTZ2 (107636102), 107620693, 107625973, 110263477, 107615503, 107612739, 107606689, 107641897.
5) 4-Fumarylacetoacetate => Acetoacetate + Fumarate. Acetoacetate + Fumarate <=> 4-Fumarylacetoacetate + H2O (R01364, EC 3.7.1.2). Catalysed by fumarylacetoacetase: 107638686.

Further reactions:
* 3,4-Dihydroxy-L-phenylalanine => Dopamine. 3,4-Dihydroxy-L-phenylalanine <=> Dopamine + CO2 (R02080, EC 4.1.1.28). Catalysed by aromatic-L-amino-acid/L-tryptophan decarboxylase: 107628116, 107636006, AAS (107647850), 107634365.
* L-Tyrosine => 3,4-Dihydroxy-L-phenylalanine. Oxygen + 2 L-Tyrosine <=> 2 3,4-Dihydroxy-L-phenylalanine (R00031, EC 1.10.3.1). Catalysed by polyphenol oxidase: 107622676, 107631016, 107631017, 107635197, 107635199, 107624139, 107631911.
* 3,4-Dihydroxy-L-phenylalanine => Dopaquinone. Oxygen + 2 3,4-Dihydroxy-L-phenylalanine <=> 2 Dopaquinone + 2 H2O (R00045, EC 1.10.3.1). Catalysed by polyphenol oxidase: 107622676, 107631016, 107631017, 107635197, 107635199, 107624139, 107631911.
* L-Tyrosine => Tyramine. L-Tyrosine <=> Tyramine + CO2 (R00736, EC 4.1.1.28). Catalysed by aromatic-L-amino-acid/L-tryptophan decarboxylase: 107628116, 107636006, AAS, 107634365.
* Tyramine => 4-Hydroxyphenylacetaldehyde. Tyramine + H2O + Oxygen <=> 4-Hydroxyphenylacetaldehyde + Ammonia + Hydrogen peroxide (R02382, EC 1.4.3.21). Catalysed by primary-amine oxidase: 107629396, 107618244, 107618246, AO1 (107618247), 107637855, 107643313, 107613021, 107639382, 107629880.
* 3-Fumarylpyruvate => Pyruvate + Fumarate. 3-Fumarylpyruvate + H2O <=> Fumarate + Pyruvate (R01085, EC 3.7.1.5). Catalysed by acylpyruvate hydrolase: 107638759.
* L-Tyrosine => Dopaquinone. 3,4-Dihydroxy-L-phenylalanine + L-Tyrosine + Oxygen <=> Dopaquinone + 3,4-Dihydroxy-L-phenylalanine + H2O (R02078, EC 1.10.3.1). Catalysed by polyphenol oxidase: 107622676, 107631016, 107631017, 107635197, 107635199, 107624139, 107631911.
* 3-(4-Hydroxyphenyl)pyruvate <=> 2-Hydroxy-3-(4-hydroxyphenyl)propenoate (R03342, EC 5.3.2.1). Catalysed by phenylpyruvate tautomerase: 107642812, 107625807, 107625809, 107637980.
* Dopamine => 3,4-Dihydroxyphenylacetaldehyde. Dopamine + H2O + Oxygen <=> 3,4-Dihydroxyphenylacetaldehyde + Ammonia + Hydrogen peroxide (R04300, EC 1.4.3.21). Catalysed by primary-amine oxidase: 107629396, 107618244, 107618246, AO1, 107637855, 107643313, 107613021, 107639382, 107629880.
* 3,4-Dihydroxyphenylethyleneglycol <=> 3,4-Dihydroxymandelaldehyde. 3,4-Dihydroxyphenylethyleneglycol + NAD+ <=> 3,4-Dihydroxymandelaldehyde + NADH + H+ (R04880, EC 1.1.1.1). Catalysed by alcohol dehydrogenase: 107639541, 107644643; S-(hydroxymethyl)glutathione dehydrogenase / alcohol dehydrogenase: 107606581, 107606167, 107629621, 107629622, 107629623, 107629624, 107619054, 107636995, 107625117, 107647857, 110271089, 107628796, 107629619; alcohol dehydrogenase class-P: 107622965, 107620518, 107605969, 107613363, 107643773, 107623830, 107625553, 107625554.

Modules complete in this genome:
* Tyrosine degradation, tyrosine => homogentisate (M00044)
